Kdo transfer to lipid IVA I

Organism: Ruegeria pomeroyi DSS-3
Source: RPOM246200Cyc 24.0 (computationally predicted pathway/genome database)

Identifier: KDOSYN-PWY
Pathway class: Kdo Transfer to Lipid IVA
Part of: superpathway of (Kdo)2-lipid A biosynthesis
Linked pathways: α-Kdo-(2->4)-α-Kdo-(2->6)-lipid IVA (E. coli) -> (Kdo)2-lipid A biosynthesis I; lipid IVA (E. coli) -> lipid IVA biosynthesis; lipid A disaccharide (E. coli) -> lipid IVA biosynthesis; CMP-3-deoxy-β-D-manno-octulosonate -> CMP-3-deoxy-D-manno-octulosonate biosynthesis
Evidence: computational

Reaction steps:
1. CMP-3-deoxy-β-D-manno-octulosonate + lipid IVA (E. coli) => α-Kdo-(2→6)-lipid IVA (E. coli) + CMP + H+ (EC 2.4.99.12; KDOTRANS-RXN)
   enzyme: 3-deoxy-D-manno-octulosonic acid transferase, encoded by SPO_RS14225, SPO_RS17435
2. CMP-3-deoxy-β-D-manno-octulosonate + α-Kdo-(2→6)-lipid IVA (E. coli) => α-Kdo-(2->4)-α-Kdo-(2->6)-lipid IVA (E. coli) + CMP + H+ (EC 2.4.99.13; KDOTRANS2-RXN)
   enzyme: KDO transferase, encoded by SPO_RS14225; evidence: computational, PMID 15189570

Genes (2): SPO_RS14225, SPO_RS17435
